L-leucine biosynthesis

Organism: Coccomyxa subellipsoidea C-169
Source: CsubellipsoideaCyc 1.0 (computationally predicted pathway/genome database)

Reaction steps:
1. 3-methyl-2-oxobutanoate + acetyl-CoA + H2O => H+ + (2S)-2-isopropylmalate + coenzyme A (EC 2.3.3.13; 2-ISOPROPYLMALATESYN-RXN)
   enzyme: 2-isopropylmalate synthase, encoded by 53294; evidence: computational
2. (2S)-2-isopropylmalate <=> 2-isopropylmaleate + H2O (EC 4.2.1.33; 3-ISOPROPYLMALISOM-RXN)
   enzyme: 3-isopropylmalate dehydratase, encoded by 32663, 11411; evidence: computational
3. 2-isopropylmaleate + H2O <=> (2R,3S)-3-isopropylmalate (EC 4.2.1.33; RXN-8991)
   enzyme: 3-isopropylmalate dehydratase, encoded by 32663, 11411; evidence: computational
4. (2R,3S)-3-isopropylmalate + NAD+ => (2S)-2-isopropyl-3-oxosuccinate + NADH + H+ (EC 1.1.1.85; 3-ISOPROPYLMALDEHYDROG-RXN)
   enzyme: 3-isopropylmalate dehydrogenase, encoded by 54299; evidence: computational
5. H+ + (2S)-2-isopropyl-3-oxosuccinate => 4-methyl-2-oxopentanoate + CO2 (RXN-7800; spontaneous)
   part of the overall reaction (2R,3S)-3-isopropylmalate + NAD+ => 4-methyl-2-oxopentanoate + CO2 + NADH
   enzyme: isopropylmalate dehydrogenase, encoded by 54299; evidence: computational
6. L-glutamate + 4-methyl-2-oxopentanoate <=> L-leucine + 2-oxoglutarate (EC 2.6.1.6, 2.6.1.42; BRANCHED-CHAINAMINOTRANSFERLEU-RXN)
   enzyme: leucine transaminase, encoded by 63092, 26582, 49216; evidence: computational

Genes (7): 53294, 32663, 11411, 54299, 63092, 26582, 49216

Identifier: LEUSYN-PWY
Pathway class: L-leucine Biosynthesis
Part of: superpathway of branched chain amino acid biosynthesis
Linked pathways: 3-methyl-2-oxobutanoate -> L-valine biosynthesis
Evidence: computational

Summary:
Supporting evidence for this pathway in Coccomyxa subellipsoidea C-169: This pathway is on the list of Common Viridiplantae Pathways, which includes pathways that are thought to be present in all or most Viridiplantae species including algae. 

Summary from MetaCyc:

Leucine biosynthesis involves a five-step conversion process starting with the valine precursor 3-methyl-2-oxobutanoate.

In Escherichia coli both the first enzyme in the pathway (LeuA) and the terminal one (TyrB) are suppressed by leucine. TyrB is subject to inhibition by the pathway's starting compound, 3-methyl-2-oxobutanoate, and by one of its off-pathway products, L-tyrosine. One consequence of this inhibition by 3-methyl-2-oxobutanoate is that in the absence of IlvE activity, mutations in earlier steps in the pathway cannot be compensated for by any alternate method of introducing 4-methyl-2-oxopentanoate for conversion to L-leucine.

In Escherichia coli almost all of the genes coding for enzymes in this pathway are controlled by attenuation. Attenuation in operon TU00179 is effected by a leader region containing four leucines and a transcriptional terminator [PMID 6171647, 6195343]. ilvE is a component of operon TU524, that has an attenuation region containing codons for isoleucine, leucine, and valine, as well as a termination site [PMID 6154938, 2007556].
